Tricarboxylic acid cycle in Williamsia sterculiae

Class: Carbohydrate metabolism. Proteins placed by automatic annotation (unreviewed entries).

Sub-pathway: succinyl-CoA from 2-oxoglutarate (dehydrogenase route)
Step 1 of 1: dihydrolipoyllysine-residue succinyltransferase (EC 2.3.1.61); oxoglutarate dehydrogenase (succinyl-transferring) (EC 1.2.4.2). Genes: SAMN05445060_1091 (A0A1N7E1C9)
  N(6)-[(R)-dihydrolipoyl]-L-lysyl-[protein] + succinyl-CoA = N(6)-[(R)-S(8)-succinyldihydrolipoyl]-L-lysyl-[protein] + CoA [RHEA:15213]
  N(6)-[(R)-lipoyl]-L-lysyl-[protein] + 2-oxoglutarate + H(+) = N(6)-[(R)-S(8)-succinyldihydrolipoyl]-L-lysyl-[protein] + CO2 [RHEA:12188]

Sub-pathway: succinate from succinyl-CoA (ligase route)
Step 1 of 1: succinate--CoA ligase (ADP-forming) (EC 6.2.1.5); succinate--CoA ligase (GDP-forming) (EC 6.2.1.4). Genes: sucC (SAMN05445060_0652, A0A1N7DI60), sucD (SAMN05445060_0653, A0A1N7DIE9)
  succinate + ATP + CoA = succinyl-CoA + ADP + phosphate [RHEA:17661]
  GTP + succinate + CoA = succinyl-CoA + GDP + phosphate [RHEA:22120]

Sub-pathway: fumarate from succinate (eukaryal route)
Step 1 of 1: succinate dehydrogenase (EC 1.3.5.1). Genes: SAMN05445060_0986 (A0A1N7DX81)
  a quinone + succinate = fumarate + a quinol [RHEA:40523]

Sub-pathway: (S)-malate from fumarate
Step 1 of 1: fumarate hydratase (EC 4.2.1.2). Genes: fumC (SAMN05445060_0878, A0A1N7DSS5)
  (S)-malate = fumarate + H2O [RHEA:12460]

Sub-pathway: oxaloacetate from (S)-malate (quinone route)
Step 1 of 1: malate dehydrogenase (quinone) (EC 1.1.5.4). Genes: mqo (SAMN05445060_1654, A0A1N7EYR0), mqo (SAMN05445060_2679, A0A1N7GE86)
  (S)-malate + a quinone = a quinol + oxaloacetate [RHEA:46012]

Sub-pathway: isocitrate from oxaloacetate
Step 1 of 2: citrate synthase (unknown stereospecificity) (EC 2.3.3.16); citrate (Si)-synthase (EC 2.3.3.1). Genes: SAMN05445060_0574 (A0A1N7DEC0), SAMN05445060_0866 (A0A1N7DS94), SAMN05445060_2576 (A0A1N7G862)
  oxaloacetate + acetyl-CoA + H2O = citrate + CoA + H(+) [RHEA:16845]
Step 2 of 2: aconitate hydratase (EC 4.2.1.3); 2-methylisocitrate dehydratase (EC 4.2.1.99). Genes: SAMN05445060_1408 (A0A1N7EKR1)
  citrate = D-threo-isocitrate [RHEA:10336]
  (2S,3R)-3-hydroxybutane-1,2,3-tricarboxylate = 2-methyl-cis-aconitate + H2O [RHEA:17941]

Not placed at a step:
Other members. Genes: SAMN05445060_0865 (A0A1N7DSE7), SAMN05445060_3128 (A0A1N7GV96)
